Coenzyme metabolism > prenylquinone biosynthesis > plastoquinone biosynthesis > homogentisate solanesyltransferase (HST)
Citrus clementina, MapMan bin assignment (PLAZA 5.0)

Identifier: 7.8.4.1
Parent bin: Coenzyme metabolism > prenylquinone biosynthesis > plastoquinone biosynthesis

Genes assigned to this bin (1):
- LOC18039406 (homogentisate solanesyltransferase, chloroplastic)
